Ubiquinone biosynthesis in Pseudozyma hubeiensis SY62

Class: Cofactor biosynthesis. Proteins placed by automatic annotation (unreviewed entries).

Member: 2-methoxy-6-polyprenyl-1,4-benzoquinol methylase (EC 2.1.1.201). Genes: COQ5 (PHSY_004766, R9P745)
  a 2-methoxy-6-(all-trans-polyprenyl)benzene-1,4-diol + S-adenosyl-L-methionine = a 5-methoxy-2-methyl-3-(all-trans-polyprenyl)benzene-1,4-diol + S-adenosyl-L-homocysteine + H(+) [RHEA:28286]
Member: 3-demethylubiquinol 3-O-methyltransferase (EC 2.1.1.64); polyprenyldihydroxybenzoate methyltransferase (EC 2.1.1.114). Genes: COQ3 (PHSY_005221, R9PHP1)
  a 3-demethylubiquinol + S-adenosyl-L-methionine = a ubiquinol + S-adenosyl-L-homocysteine + H(+) [RHEA:44380]
  a 3-demethylubiquinone + S-adenosyl-L-methionine = a ubiquinone + S-adenosyl-L-homocysteine [RHEA:81215]
  a 3,4-dihydroxy-5-(all-trans-polyprenyl)benzoate + S-adenosyl-L-methionine = a 4-hydroxy-3-methoxy-5-(all-trans-polyprenyl)benzoate + S-adenosyl-L-homocysteine + H(+) [RHEA:44452]
Member: 4-hydroxybenzoate polyprenyltransferase (EC 2.5.1.39). Genes: PHSY_004122 (R9P5M5)
  an all-trans-polyprenyl diphosphate + 4-hydroxybenzoate = a 4-hydroxy-3-(all-trans-polyprenyl)benzoate + diphosphate [RHEA:44504]
Member: 3-demethoxyubiquinol 3-hydroxylase (EC 1.14.99.60). Genes: COQ7 (PHSY_006437, R9PCA7)
  a 5-methoxy-2-methyl-3-(all-trans-polyprenyl)benzene-1,4-diol + AH2 + O2 = a 3-demethylubiquinol + A + H2O [RHEA:50908]
Member: 4-hydroxy-3-methoxy-5-polyprenylbenzoate decarboxylase (EC 4.1.1.130). Genes: COQ4 (PHSY_002505, R9P1E6)
  a 4-hydroxy-3-methoxy-5-(all-trans-polyprenyl)benzoate + H(+) = a 2-methoxy-6-(all-trans-polyprenyl)phenol + CO2 [RHEA:81179]
